(R)-pantothenate biosynthesis in Leptospira fletcheri

Class: Cofactor biosynthesis. Proteins placed by automatic annotation (unreviewed entries).

Sub-pathway: (R)-pantoate from 3-methyl-2-oxobutanoate
Step 1 of 2: 3-methyl-2-oxobutanoate hydroxymethyltransferase (EC 2.1.2.11). Genes: panB (EHO60_04090, A0A4V3JDP2)
  (6R)-5,10-methylene-5,6,7,8-tetrahydrofolate + 3-methyl-2-oxobutanoate + H2O = 2-dehydropantoate + (6S)-5,6,7,8-tetrahydrofolate [RHEA:11824]
Step 2 of 2: 2-dehydropantoate 2-reductase (EC 1.1.1.169). Genes: EHO60_06835 (A0A4R9GH73)
  (R)-pantoate + NADP(+) = 2-dehydropantoate + NADPH + H(+) [RHEA:16233]

Sub-pathway: beta-alanine from L-aspartate
Step 1 of 1: aspartate 1-decarboxylase (EC 4.1.1.11). Genes: panD (EHO60_11085, A0A4R9GEJ2)
  L-aspartate + H(+) = beta-alanine + CO2 [RHEA:19497]

Sub-pathway: (R)-pantothenate from (R)-pantoate and beta-alanine
Step 1 of 1: pantoate--beta-alanine ligase (AMP-forming) (EC 6.3.2.1). Genes: panC (EHO60_01055, A0A4R9GLJ2)
  (R)-pantoate + beta-alanine + ATP = (R)-pantothenate + AMP + diphosphate + H(+) [RHEA:10912]
